# Cell cycle organisation > mitosis and meiosis > meiotic recombination > meiotic double strand break processing

Organism: Trochodendron aralioides
Source: MapMan bin assignment (PLAZA 5.0)

Cell cycle organisation > mitosis and meiosis > meiotic recombination > meiotic double strand break processing > MRE11-RAD50-NBS1 (MRN) complex (3):
- TAR362G1154
- TAR629G3355
- TAR629G1839

Cell cycle organisation > mitosis and meiosis > meiotic recombination > meiotic double strand break processing > regulatory protein for RAD50 nuclear import (PHS1) (2):
- TAR371G0523
- TAR629G0056

Cell cycle organisation > mitosis and meiosis > meiotic recombination > meiotic double strand break processing > ssDNA endonuclease (COM1/SAE2) (2):
- TAR636G0096
- TAR636G3118

Identifier: 13.3.5.3
Parent bin: Cell cycle organisation > mitosis and meiosis > meiotic recombination
Child terms with annotated genes: Cell cycle organisation > mitosis and meiosis > meiotic recombination > meiotic double strand break processing > MRE11-RAD50-NBS1 (MRN) complex (3); Cell cycle organisation > mitosis and meiosis > meiotic recombination > meiotic double strand break processing > regulatory protein for RAD50 nuclear import (PHS1) (2); Cell cycle organisation > mitosis and meiosis > meiotic recombination > meiotic double strand break processing > ssDNA endonuclease (COM1/SAE2) (2)
